Pyrimidine catabolism in Lactobacillus rhamnosus ERR2221226
Subsystem of AGORA2 Lactobacillus rhamnosus ERR2221226, a genome-scale metabolic model of Lactobacillus rhamnosus ERR2221226, version 2.01. It holds 6 reactions and 5 genes.
Reactions are grouped by the subsystem they have in other AGORA2 strains.

1. DCMP Deaminase (DCMPDA), EC 3.5.4.12
   dCMP + H2O + H+ <-> dUMP + Ammonium  (cytoplasm)
   Genes: ERR2221226.contigs.RAST.CDS.2917
   Rhea 22927; KEGG R01663; MetaNetX MNXR97185

2. Deoxycytidine Deaminase (DCYTD), EC 3.5.4.5
   Deoxycytidine + H2O + H+ -> Deoxyuridine + Ammonium  (cytoplasm)
   Genes: ERR2221226.contigs.RAST.CDS.2187
   Rhea 13436; KEGG R02485; MetaNetX MNXR97207

3. DUTP Diphosphatase (DUTPDP), EC 3.6.1.-, 3.6.1.23, 3.6.1.9
   dUTP + H2O -> dUMP + H+ + Diphosphate  (cytoplasm)
   Genes: ERR2221226.contigs.RAST.CDS.626
   Rhea 10251; KEGG R02100; MetaNetX MNXR97822

4. Cytidine Deaminase (CYTD), EC 3.5.4.5
   Cytidine + H2O + H+ -> Ammonium + Uridine  (cytoplasm)
   Genes: ERR2221226.contigs.RAST.CDS.2187
   Rhea 16072; KEGG R01878; MetaNetX MNXR97039

5. Pyrimidine-Nucleoside Phosphorylase (Uracil) (PYNP2r), EC 2.4.2.2, 2.4.2.3
   phosphate + Uridine <-> alpha-D-Ribose 1-phosphate + uracil  (cytoplasm)
   Genes: ERR2221226.contigs.RAST.CDS.391 or ERR2221226.contigs.RAST.CDS.606
   Rhea 24391; KEGG R01876; MetaNetX MNXR103377

6. pyrimidine nucleoside phosphorylase cytosine (PYNP1r), EC 2.4.2.2
   cytosine + alpha-D-Ribose 1-phosphate <-> Cytidine + phosphate  (cytoplasm)
   Genes: ERR2221226.contigs.RAST.CDS.391
   MetaNetX MNXR4547